Fatty Acid Degradation in unclassified Akkermansia (metagenomic species pangenome msp_0411)
Subsystem of Gut microbiome atlas model msp_0411, a genome-scale metabolic model of unclassified Akkermansia (metagenomic species pangenome msp_0411). It holds 9 reactions.
The model file names no subsystems; reactions are grouped by the subsystem or pathway that their identifiers have in BiGG, VMH, KEGG or MetaCyc, so a group may be only a fragment of its pathway.

1. Butanoyl-CoA:oxygen 2-oxidoreductase (rxn00872), EC 1.3.3.6, 1.3.99.2, 1.3.99.3, 1.3.99.-
   Crotonyl-CoA + FADH2 => FAD + Butyryl-CoA  (cytosol)

2. Palmitoyl-CoA:oxygen 2-oxidoreductase (rxn00946), EC 1.3.3.6, 1.3.99.3, 1.3.99.13, 1.3.99.-
   FADH2 + (2E)-Hexadecenoyl-CoA => FAD + Palmitoyl-CoA  (cytosol)

3. Palmitoyl-CoA:L-carnitine O-palmitoyltransferase (rxn01409), EC 2.3.1.21
   Palmitoyl-CoA + Carnitine => CoA + L-Palmitoylcarnitine  (cytosol)

4. Octanoyl-CoA:oxygen 2-oxidoreductase (rxn02679), EC 1.3.3.6, 1.3.99.3, 1.3.99.13, 1.3.99.-
   FADH2 + (2E)-Octenoyl-CoA => FAD + Octanoyl-CoA  (cytosol)

5. Lauroyl-CoA:(acceptor) 2,3-oxidoreductase (rxn02720), EC 1.3.3.6, 1.3.99.3, 1.3.99.13, 1.3.99.-
   FADH2 + (2E)-Dodecenoyl-CoA => FAD + Lauroyl-CoA  (cytosol)

6. Tetradecanoyl-CoA:(acceptor) 2,3-oxidoreductase (rxn02803), EC 1.3.3.6, 1.3.99.3, 1.3.99.13, 1.3.99.-
   FADH2 + (2E)-Tetradecenoyl-CoA => FAD + Myristoyl-CoA  (cytosol)

7. Hexanoyl-CoA:(acceptor) 2,3-oxidoreductase (rxn03251), EC 1.3.3.6, 1.3.99.2, 1.3.99.3, 1.3.99.13, 1.3.99.-
   FADH2 + (2E)-Hexenoyl-CoA => FAD + Hexanoyl-CoA  (cytosol)

8. Decanoyl-CoA:(acceptor) 2,3-oxidoreductase (rxn03253), EC 1.3.3.6, 1.3.99.3, 1.3.99.13, 1.3.99.-
   FADH2 + (2E)-Decenoyl-CoA => FAD + Decanoyl-CoA  (cytosol)

9. Rubredoxin:NAD+ oxidoreductase (rxn06071), EC 1.18.1.1, 1.18.1.4
   NAD + Reduced rubredoxin <=> NADH + H+ + Oxidized rubredoxin  (cytosol)